MapMan bin: Protein biosynthesis > ribosome biogenesis > large ribosomal subunit (LSU) > LSU processome > pre-60S ribosomal subunit nuclear assembly > assembly factor (RPF1)
Species: Prasinoderma coloniale
Database: MapMan bin assignment (PLAZA 5.0)
Identifier: 17.1.2.2.1.4
Parent bin: Protein biosynthesis > ribosome biogenesis > large ribosomal subunit (LSU) > LSU processome > pre-60S ribosomal subunit nuclear assembly

Genes assigned to this bin (1):
- PRCOL_00005239
